Target: Galnt10
Organism: Rattus norvegicus (translated from human by orthology)
Evidence: text mining, prediction, high-throughput screens or automatic expansion of pathway diagrams; not curated as such by hand
Identifier: Q925R7
Protein name: Polypeptide N-acetylgalactosaminyltransferase 10

Text-mined or predicted regulation:
Transcription factors without a cited paper, each regulates transcription of Galnt10: A0A0G2JXN7, A0A0G2K331, A0A8I5ZMT2, A0A8I5ZW83, A0A8I6AKC1, A0A8I6GBK7, A6HB98, A6HC66, A6HTZ6, A6ILF7, A6IUK8, A6JXS1, A6K4S7, A6KC47, A6KCI3, Arid3a, Arnt, Cdx2, Cebpb, Creb1, Elf3, Esrra, Etv1, Etv4, Fosl1, Fosl2, Foxo1, Gata1, Grhl2, Hnf1b, Ikzf1, Jun, Jund, Klf1, Klf6, Mafb, Maff, Mafg, Max, Mef2a, Meis2, Mynn, Myod1, Neurod1, Nfe2, Nfic, Nr2f2, Nr3c1, Otx2, Pdx1, Pknox1, Q6MG87, Rbpj, Runx2, Runx3, Rxra, Smad1, Smad3, Smad4, Tal1, Tcf12, Tead4, Terf1, Terf2, Twist1, Yy1, Zfp1007l1, Zfp273l-ps1, Znf143, Znf24 [ReMap, DoRothEA confidence D]; A0A8I5ZMQ8, Esr1, Ets1, Gata2, Spi1, Tfap2c [PAZAR, ReMap, DoRothEA confidence B]; A0A8I6ADX8, A6HIJ2, B0BMU5, Eomes [JASPAR, ReMap, DoRothEA confidence C]; A6K7B1 [HOCOMOCO, JASPAR, ReMap, DoRothEA confidence C]; Ebf1 [ENCODE-proximal, ReMap, DoRothEA confidence D]; Egr1, Fos, Hnf4a, Mitf, Prdm14 [PAZAR, DoRothEA confidence D]; Pgr [HOCOMOCO, ReMap, DoRothEA confidence C]; Runx1 [ARACNe-GTEx, PAZAR, DoRothEA confidence D]; Tp53 [ARACNe-GTEx, ReMap, DoRothEA confidence C]